Pathway: TGF-beta signaling pathway - Tachyglossus aculeatus (Australian echidna)
KEGG pathway tacu04350
Organism: Tachyglossus aculeatus (Australian echidna) (Eukaryotes > Animals > Mammals > Monotremata)
The steps and any description are KEGG's general ones. This genome's genes are matched to them by orthology.
Only part of this genome's gene assignments is listed here.
Class: Environmental Information Processing > Signal transduction

[Interactions and regulation (reference wiring, genes placed by orthology)]
* BMP2/BMP4/BMP6 activates BMPR1A/BMPR1B.
* BMPR1A/BMPR1B activates SMAD1 group (SMAD1, SMAD5, SMAD9, 119946651 [SMAD5]) by phosphorylation.
* BMPR1A/BMPR1B binds BMPR2/ACVR2A and NEO1.
* INHBB activates BMPR1A/BMPR1B.
* The complex of SMAD4 + SMAD1 group induces expression of HAMP.
* The complex of Fe3+ + TF activates TFRC.
* TFRC activates TFR2.
* Fe3+ binds TF.
* RGMA/RGMB/119919819 [RGMA] binds BMPR1A/BMPR1B.
* SMAD1 group activates SMAD4.
* GREM1/GREM2 inhibits BMP2 group (BMP2, BMP4, BMP5, BMP6, BMP7, GDF5, GDF6, GDF7, AMH, 119938500 [BMP8], 119946726 [AMH]).
* BMP2 group activates BMPR2/AMHR2.
* 119928492 [NBL1] inhibits BMP2 group.
* CHRD inhibits BMP2 group.
* BMP2/BMP4 activates BMPR1A/BMPR1B.
* NOG/119941782 [NOG] inhibits BMP2 group.
* BAMBI inhibits BMPR1A/BMPR1B.
* The complex of SMAD4 + SMAD1 group induces expression of ID1 group (ID1, ID2, ID3, ID4).
* MAPK3 inhibits SMAD1 group and SMAD2/SMAD3.
* SMAD2/SMAD3 activates SMAD4.
* TMEM53 inhibits SMAD1 group.
* LEMD3 inhibits SMAD1 group and SMAD2/SMAD3.
* THBS1 inhibits LTBP1.
* LTBP1 inhibits TGFB1/TGFB2/TGFB3.
* TGFB1/TGFB2/TGFB3 activates TGFBR2.
* TGFBR2 activates RHOA/119929709 [RHOA] and PPP2R1B group (PPP2R1B, PPP2R1A, PPP2CB, PPP2CA).
* PPP2R1B group activates RPS6KB1/RPS6KB2 by dephosphorylation.
* RHOA/119929709 [RHOA] activates ROCK1.
* DCN inhibits TGFB1/TGFB2/TGFB3.
* IFNG indirectly activates SMAD6.
* SMAD6 inhibits SMAD2/SMAD3 and SMAD1 group.
* SMAD6 binds SMURF2/SMURF1.
* SMURF2/SMURF1 inhibits the complex of TGFBR2 + TGFBR1.
* TNF indirectly activates SMAD6.
* BAMBI inhibits TGFBR1.
* TGFBR1 activates SMAD2/SMAD3 by phosphorylation.
* ZFYVE9/ZFYVE16 dissociates from SMAD2/SMAD3.
* The complex of SMAD4 + SMAD2/SMAD3 activates the complex of TFDP1 + E2F4/E2F5 + RBL1.
* The complex of TFDP1 + E2F4/E2F5 + RBL1 represses expression of MYC.
* MYC inhibits 119948082 [CDKN2B].
* The complex of SKP1 + CUL1 + RBX1 inhibits SMAD2/SMAD3.
* SKI binds the complex of NCOR1 + HDAC1/HDAC2 + SIN3A.
* The complex of SKI + NCOR1 + HDAC1/HDAC2 + SIN3A inhibits SMAD4.
* FMOD inhibits TGFB1/TGFB2/TGFB3.
* EMP3 binds TGFBR2.
* LRRC32/NRROS activates TGFB1/TGFB2/TGFB3 by binding.
* TGIF1/TGIF2 inhibits SMAD2/SMAD3.
* The complex of SP1 + EP300/CREBBP induces expression of 119948082 [CDKN2B].
* FST inhibits INHBA/INHBB/INHBC.
* INHBA/INHBB/INHBC activates ACVR2A/ACVR2B.
* INHBA/INHBB/INHBC inhibits TGFB1/TGFB2/TGFB3 and NODAL.
* NODAL activates ACVR2A/ACVR2B.
* 119940940 [LEFTY] inhibits TGFB1/TGFB2/TGFB3 and NODAL.
* BAMBI inhibits ACVR1B.
* ACVR1B activates SMAD2/SMAD3 by phosphorylation.
* ACVR1B/ACVR1C activates SMAD2/SMAD3 by phosphorylation.
* The complex of SMAD4 + SMAD2/SMAD3 induces expression of PITX2.

[Genes]
* SKP1 (119950275): S-phase kinase-associated protein 1 [K03094]
* TNF (119947339): tumor necrosis factor superfamily, member 2 [K03156]
* CUL1 (119940125): cullin 1 [K03347]
* PPP2R1B (119934741): serine/threonine-protein phosphatase 2A regulatory subunit A [K03456]
* PPP2R1A (119945852): serine/threonine-protein phosphatase 2A regulatory subunit A [K03456]
* RBX1 (119937248): E3 ubiquitin-protein ligase RBX1 [K03868; EC 2.3.2.32]
* MAPK3 (119942057): mitogen-activated protein kinase 1/3 [K04371; EC 2.7.11.24]
* MYC (119940161): Myc proto-oncogene protein [K04377]
* PPP2CB (119939119): serine/threonine-protein phosphatase 2A catalytic subunit [K04382; EC 3.1.3.16]
* PPP2CA (119950117): serine/threonine-protein phosphatase 2A catalytic subunit [K04382; EC 3.1.3.16]
* TGFBR2 (119940832): TGF-beta receptor type-2 [K04388; EC 2.7.11.30]
* EP300 (119937263): E1A/CREB-binding protein [K04498; EC 2.3.1.48]
* CREBBP (119942542): E1A/CREB-binding protein [K04498; EC 2.3.1.48]
* SMAD2 (119925444): mothers against decapentaplegic homolog 2 [K04500]
* SMAD4 (119925571): mothers against decapentaplegic homolog 4 [K04501]
* 119929709: Ras homolog gene family, member A [K04513]
* RHOA (119950347): Ras homolog gene family, member A [K04513]
* ROCK1 (119945401): Rho-associated protein kinase 1 [K04514; EC 2.7.11.39]
* NCOR1 (119939114): nuclear receptor co-repressor 1 [K04650]
* CHRD (119926769): chordin [K04657]
* NOG (119937700): noggin [K04658]
* 119941782: noggin [K04658]
* DCN (119937194): decorin [K04660]
* FST (119944615): follistatin [K04661]
* BMP4 (119937023): bone morphogenetic protein 4 [K04662]
* BMP5 (119929867): bone morphogenetic protein 5 [K04663]
* GDF5 (119931655): growth differentiation factor 5 [K04664]
* AMH (119919435): anti-mullerian hormone [K04665]
* 119946726: anti-mullerian hormone [K04665]
* NODAL (119925295): nodal [K04666]
* INHBA (119940274): inhibin beta A chain [K04667]
* 119940940: left-right determination factor 1-like [K04668]
* ACVR2A (119932182): activin receptor type-2A [K04670; EC 2.7.11.30]
* BMPR2 (119930547): bone morphogenetic protein receptor type-2 [K04671; EC 2.7.11.30]
* AMHR2 (119933399): anti-mullerian hormone receptor type-2 [K04672; EC 2.7.11.30]
* BMPR1A (119925804): bone morphogenetic protein receptor type-1A [K04673; EC 2.7.11.30]
* TGFBR1 (119948891): TGF-beta receptor type-1 [K04674; EC 2.7.11.30]
* SMAD1 (119935605): mothers against decapentaplegic homolog 1 [K04676]
* SMAD6 (119945810): mothers against decapentaplegic homolog 6 [K04677]
* SMURF2 (119937534): E3 ubiquitin ligase SMURF1/2 [K04678; EC 2.3.2.26]
* SMURF1 (119941902): E3 ubiquitin ligase SMURF1/2 [K04678; EC 2.3.2.26]
* ZFYVE9 (119940186): MAD, mothers against decapentaplegic interacting protein [K04679]
* ZFYVE16 (119944518): MAD, mothers against decapentaplegic interacting protein [K04679]
* ID1 (119931704): DNA-binding protein inhibitor ID1 [K04680]
* RBL1 (119931436): retinoblastoma-like protein 1 [K04681]
* E2F4 (119919922): transcription factor E2F4/5 [K04682]
* E2F5 (119926808): transcription factor E2F4/5 [K04682]
* TFDP1 (119941541): transcription factor Dp-1 [K04683]
* SP1 (119933368): transcription factor Sp1 [K04684]
* 119948082: cyclin-dependent kinase inhibitor 2B [K04685]
* PITX2 (119935617): paired-like homeodomain transcription factor 2 [K04686]
* IFNG (119936702): interferon gamma [K04687]
* RPS6KB1 (119939109): ribosomal protein S6 kinase beta [K04688; EC 2.7.11.1]
* RPS6KB2 (119943361): ribosomal protein S6 kinase beta [K04688; EC 2.7.11.1]
* HDAC1 (119938257): histone deacetylase 1/2 [K06067; EC 3.5.1.98]
* HDAC2 (119945701): histone deacetylase 1/2 [K06067; EC 3.5.1.98]
* TFRC (119927288): transferrin receptor [K06503]
* NEO1 (119928167): neogenin [K06766]
* FBN1 (119931769): fibrillin 1 [K06825]
* RGMB (119944716): RGM domain family member B [K06847]
* FMOD (119930681): fibromodulin [K08121]
* BAMBI (119936399): BMP and activin membrane-bound inhibitor [K10162]
* SIN3A (119945856): paired amphipathic helix protein Sin3a [K11644]
* TGFB1 (119945909): transforming growth factor beta-1 [K13375]
* TGFB2 (119940759): transforming growth factor beta-2 [K13376]
* TGFB3 (119921984): transforming growth factor beta-3 [K13377]
* ACVR1B (119933285): activin receptor type-1B [K13567; EC 2.7.11.30]
* ACVR1C (119932287): activin receptor type-1C [K13568; EC 2.7.11.30]
* BMPR1B (119947692): bone morphogenetic protein receptor type-1B [K13578; EC 2.7.11.30]
* ACVR2B (119936219): activin receptor type-2B [K13596; EC 2.7.11.30]
* TF (119933066): transferrin [K14736]
* BMP6 (119949181): bone morphogenetic protein 6 [K16620]
* BMP7 (119931527): bone morphogenetic protein 7 [K16621]
* 119938500: bone morphogenetic protein 8 [K16622]
* 119946651: mothers against decapentaplegic homolog 5 [K16790]
* SMAD5 (119950203): mothers against decapentaplegic homolog 5 [K16790]
* SMAD9 (119941315): mothers against decapentaplegic homolog 9 [K16791]
* THBS1 (119920810): thrombospondin 1 [K16857]
* ID2 (119919895): DNA-binding protein inhibitor ID2 [K17693]
* ID3 (119938483): DNA-binding protein inhibitor ID3 [K17694]
* ID4 (119949458): DNA-binding protein inhibitor ID4 [K17695]
* TGIF1 (119928892): homeobox protein TGIF1 [K19383]
* LEMD3 (119936923): inner nuclear membrane protein Man1 [K19410]
* TGIF2 (119931613): homeobox protein TGIF2 [K19553]
* 119928492: neuroblastoma suppressor of tumorigenicity 1 [K19558]
* LTBP1 (119940137): latent transforming growth factor beta binding protein 1 [K19559]
* GDF6 (119927100): growth differentiation factor 6 [K20012]
* GDF7 (119932059): growth differentiation factor 7 [K20013]
* BMP2 (119932380): bone morphogenetic protein 2 isoform X1 [K21283]
* INHBB (119926408): inhibin beta B chain [K22687]
* INHBC (119933494): inhibin beta C chain [K22688]
* 119919819: repulsive guidance molecule A [K23096]
* RGMA (119928591): repulsive guidance molecule A [K23096]
* HAMP (119945755): hepcidin [K23106]
* GREM1 (119920878): gremlin [K23318]
* GREM2 (119941002): gremlin [K23318]
* THSD4 (119931513): thrombospondin type-1 domain-containing protein 4 [K23377]
* SMAD3 (119945884): mothers against decapentaplegic homolog 3 [K23605]
* TFR2 (119947335): transferrin receptor protein 2 [K23910]
* EMP3 (119933479): epithelial membrane protein 3 [K26257]
* LRRC32 (119941480): transforming growth factor beta activator LRRC32 [K26316]
* NRROS (119931807): transforming growth factor beta activator LRRC33 [K26317]
* SKI (119928794): Ski oncogene [K26503]
* TMEM53 (119940215): transmembrane protein 53 [K28359]
